Organism: Ananas comosus
Source: MapMan bin assignment (PLAZA 5.0)

Complex/Cyclosome (APC/C)-dependent ubiquitination (21):
Aco006194, Aco008145, Aco011063, Aco012466, Aco013076, Aco013077, Aco015146, Aco015691, Aco020079, Aco025769, LOC109707544, LOC109709378, LOC109709442, LOC109711878, LOC109712895, LOC109714371, LOC109714493, LOC109721816, LOC109723826, LOC109723916, LOC109725820

MapMan bin: Cell cycle organisation > mitosis and meiosis > metaphase to anaphase transition
Identifier: 13.3.3
Parent bin: Cell cycle organisation > mitosis and meiosis
Child terms with annotated genes: Cell cycle organisation > mitosis and meiosis > metaphase to anaphase transition > Anaphase-Promoting Complex/Cyclosome (APC/C)-dependent ubiquitination (21)
